A KEGG organism pathway
Organism: Sphingopyxis alaskensis (Prokaryotes > Bacteria > Alphaproteobacteria > Sphingopyxis)
Derived from the reference map by orthology, which does not show that the pathway is active here.

Reactions:
- Succinate semialdehyde => Succinate. Succinate semialdehyde + NAD+ + H2O <=> Succinate + NADH + H+ (R00713, EC 1.2.1.16). Catalysed by succinate-semialdehyde dehydrogenase / glutarate-semialdehyde dehydrogenase: Sala_2116.
- Succinate semialdehyde => Succinate. Succinate semialdehyde + NADP+ + H2O <=> Succinate + NADPH + H+ (R00714, EC 1.2.1.16, 1.2.1.79). Catalysed by succinate-semialdehyde dehydrogenase / glutarate-semialdehyde dehydrogenase: Sala_2116.
- L-Glutamate <=> Ammonia + 2-Oxoglutarate. L-Glutamate + NAD+ + H2O <=> 2-Oxoglutarate + Ammonia + NADH + H+ (R00243, EC 1.4.1.2). Catalysed by glutamate dehydrogenase: Sala_2258.
- L-Glutamate <=> Ammonia + 2-Oxoglutarate. L-Glutamate + NADP+ + H2O <=> 2-Oxoglutarate + Ammonia + NADPH + H+ (R00248, EC 1.4.1.13, 1.4.1.4). Catalysed by glutamate dehydrogenase (NADP+): Sala_2771; glutamate synthase (NADPH) large chain: Sala_2140; glutamate synthase (NADPH) small chain: Sala_2138.
- L-Glutamine + 2-Oxoglutarate => L-Glutamate. 2 L-Glutamate + NADP+ <=> L-Glutamine + 2-Oxoglutarate + NADPH + H+ (R00114, EC 1.4.1.13). Catalysed by glutamate synthase (NADPH) large chain: Sala_2140; glutamate synthase (NADPH) small chain: Sala_2138.
- L-Glutamate => L-Glutamine. ATP + L-Glutamate + Ammonia <=> ADP + Orthophosphate + L-Glutamine (R00253, EC 6.3.1.2). Catalysed by glutamine synthetase: Sala_0149, Sala_1118, Sala_1121.
- L-Glutamine => Ammonia + L-Glutamate. L-Glutamine + H2O <=> L-Glutamate + Ammonia (R00256, EC 3.5.1.2, 6.3.5.5). Catalysed by carbamoyl-phosphate synthase large subunit: Sala_0985; carbamoyl-phosphate synthase small subunit: Sala_0983; phosphoribosylformylglycinamidine synthase subunit PurQ / glutaminase: Sala_0591.
- L-Glutamine => Carbamoyl phosphate. 2 ATP + L-Glutamine + HCO3- + H2O <=> 2 ADP + Orthophosphate + L-Glutamate + Carbamoyl phosphate (R00575, EC 6.3.5.5). Catalysed by carbamoyl-phosphate synthase large subunit: Sala_0985; carbamoyl-phosphate synthase small subunit: Sala_0983.
- L-Glutamine => D-Glucosamine 6-phosphate. L-Glutamine + D-Fructose 6-phosphate <=> L-Glutamate + D-Glucosamine 6-phosphate (R00768, EC 2.6.1.16). Catalysed by glutamine---fructose-6-phosphate transaminase (isomerizing): Sala_1366.
- L-Glutamine => 5-Phosphoribosylamine. 5-Phosphoribosylamine + Diphosphate + L-Glutamate <=> L-Glutamine + 5-Phospho-alpha-D-ribose 1-diphosphate + H2O (R01072, EC 2.4.2.14). Catalysed by amidophosphoribosyltransferase: Sala_1541.
- (S)-1-Pyrroline-5-carboxylate <=> L-Glutamate. (S)-1-Pyrroline-5-carboxylate + NAD+ + 2 H2O <=> L-Glutamate + NADH + H+ (R00707, EC 1.2.1.88). Catalysed by RHH-type transcriptional regulator, proline utilization regulon repressor / proline dehydrogenase / delta 1-pyrroline-5-carboxylate dehydrogenase: Sala_2773.
- (S)-1-Pyrroline-5-carboxylate <=> L-Glutamate. (S)-1-Pyrroline-5-carboxylate + NADP+ + 2 H2O <=> L-Glutamate + NADPH + H+ (R00708, EC 1.2.1.88). Catalysed by RHH-type transcriptional regulator, proline utilization regulon repressor / proline dehydrogenase / delta 1-pyrroline-5-carboxylate dehydrogenase: Sala_2773.
- Pyruvate => L-Alanine. L-Alanine + NAD+ + H2O <=> Pyruvate + Ammonia + NADH + H+ (R00396, EC 1.4.1.1). Catalysed by alanine dehydrogenase: Sala_0558.
- L-Aspartate <=> Oxaloacetate. L-Aspartate + 2-Oxoglutarate <=> Oxaloacetate + L-Glutamate (R00355, EC 2.6.1.1). Catalysed by aspartate aminotransferase: Sala_0172.
- L-Aspartate => Oxaloacetate. L-Aspartate + H2O + Oxygen <=> Oxaloacetate + Ammonia + Hydrogen peroxide (R00357, EC 1.4.3.16). Catalysed by L-aspartate oxidase: Sala_2315.
- L-Asparagine => L-Aspartate. L-Asparagine + H2O <=> L-Aspartate + Ammonia (R00485, EC 3.5.1.1). Catalysed by L-asparaginase: Sala_0464; L-asparaginase / beta-aspartyl-peptidase: Sala_2824.
- L-Aspartate <=> D-Aspartate (R00491, EC 5.1.1.13). Catalysed by aspartate racemase: Sala_1380.
- L-Aspartate <=> L-Asparagine. ATP + L-Aspartate + L-Glutamine + H2O <=> AMP + Diphosphate + L-Asparagine + L-Glutamate (R00578, EC 6.3.5.4). Catalysed by asparagine synthase (glutamine-hydrolysing): Sala_1919, Sala_2602, Sala_2533.
- L-Aspartate => N6-(1,2-Dicarboxyethyl)-AMP. GTP + IMP + L-Aspartate <=> GDP + Orthophosphate + N6-(1,2-Dicarboxyethyl)-AMP (R01135, EC 6.3.4.4). Catalysed by adenylosuccinate synthase: Sala_0510.
- N6-(1,2-Dicarboxyethyl)-AMP => Fumarate. N6-(1,2-Dicarboxyethyl)-AMP <=> Fumarate + AMP (R01083, EC 4.3.2.2). Catalysed by adenylosuccinate lyase: Sala_1068.
- L-Aspartate => N-Carbamoyl-L-aspartate. Carbamoyl phosphate + L-Aspartate <=> Orthophosphate + N-Carbamoyl-L-aspartate (R01397, EC 2.1.3.2). Catalysed by aspartate carbamoyltransferase catalytic subunit: Sala_0924.
- L-Aspartate => N-(L-Arginino)succinate. ATP + L-Citrulline + L-Aspartate <=> AMP + Diphosphate + N-(L-Arginino)succinate (R01954, EC 6.3.4.5). Catalysed by argininosuccinate synthase: Sala_0495.
- N-(L-Arginino)succinate => Fumarate. N-(L-Arginino)succinate <=> Fumarate + L-Arginine (R01086, EC 4.3.2.1). Catalysed by argininosuccinate lyase: Sala_0201.

The pathway described above: Alanine, aspartate and glutamate metabolism - Sphingopyxis alaskensis
KEGG pathway sal00250
Class: Metabolism > Amino acid metabolism
